Organism: Prunus persica
Source: PlantRegMap
Method: promoter scan with the factor's binding motif, no further support

Genes with the motif in their promoter (690):
Prupe.1G007900, Prupe.1G009800, Prupe.1G014400, Prupe.1G014500, Prupe.1G015900, Prupe.1G017900, Prupe.1G018000, Prupe.1G031700, Prupe.1G037200, Prupe.1G038100, Prupe.1G044600, Prupe.1G052200, Prupe.1G053100, Prupe.1G060100, Prupe.1G060400, Prupe.1G060800, Prupe.1G067900, Prupe.1G071700, Prupe.1G071800, Prupe.1G073000, Prupe.1G073100, Prupe.1G074000, Prupe.1G075400, Prupe.1G075900, Prupe.1G094300,
Prupe.1G111400, Prupe.1G113100, Prupe.1G114800, Prupe.1G121500, Prupe.1G121700, Prupe.1G134300, Prupe.1G136200, Prupe.1G140500, Prupe.1G141600, Prupe.1G142400, Prupe.1G145900, Prupe.1G146000, Prupe.1G155300, Prupe.1G159800, Prupe.1G160500, Prupe.1G166100, Prupe.1G166200, Prupe.1G169100, Prupe.1G169200, Prupe.1G189600, Prupe.1G190400, Prupe.1G199000, Prupe.1G200800, Prupe.1G201200, Prupe.1G203600,
Prupe.1G204000, Prupe.1G228000, Prupe.1G228800, Prupe.1G231200, Prupe.1G236500, Prupe.1G241800, Prupe.1G242300, Prupe.1G252200, Prupe.1G252300, Prupe.1G257200, Prupe.1G264900, Prupe.1G268700, Prupe.1G269400, Prupe.1G273800, Prupe.1G279000, Prupe.1G281300, Prupe.1G281600, Prupe.1G286100, Prupe.1G292500, Prupe.1G303600, Prupe.1G338900, Prupe.1G339600, Prupe.1G340800, Prupe.1G344900, Prupe.1G345300,
Prupe.1G345400, Prupe.1G346900, Prupe.1G348000, Prupe.1G348300, Prupe.1G349000, Prupe.1G357600, Prupe.1G358500, Prupe.1G361500, Prupe.1G361900, Prupe.1G365700, Prupe.1G365800, Prupe.1G369700, Prupe.1G377400, Prupe.1G378300, Prupe.1G382900, Prupe.1G391900, Prupe.1G398000, Prupe.1G398200, Prupe.1G401400, Prupe.1G401800, Prupe.1G402100, Prupe.1G402500, Prupe.1G403100, Prupe.1G406200, Prupe.1G411200,
Prupe.1G412800, Prupe.1G413400, Prupe.1G413500, Prupe.1G414000, Prupe.1G421900, Prupe.1G431800, Prupe.1G436400, Prupe.1G441100, Prupe.1G444900, Prupe.1G445900, Prupe.1G446900, Prupe.1G449300, Prupe.1G450600, Prupe.1G458200, Prupe.1G467300, Prupe.1G467400, Prupe.1G470900, Prupe.1G486000, Prupe.1G489600, Prupe.1G492400, Prupe.1G492700, Prupe.1G498200, Prupe.1G501100, Prupe.1G503100, Prupe.1G515200,
Prupe.1G519000, Prupe.1G520400, Prupe.1G520900, Prupe.1G521100, Prupe.1G526900, Prupe.1G529600, Prupe.1G541000, Prupe.1G541700, Prupe.1G545700, Prupe.1G547500, Prupe.1G549600, Prupe.1G550100, Prupe.1G551800, Prupe.1G571300, Prupe.1G584000, Prupe.1G584100, Prupe.1G584200, Prupe.1G586300, Prupe.2G005700, Prupe.2G009300, Prupe.2G009400, Prupe.2G022100, Prupe.2G022600, Prupe.2G023400, Prupe.2G029600,
Prupe.2G029700, Prupe.2G030200, Prupe.2G036800, Prupe.2G038300, Prupe.2G047500, Prupe.2G048500, Prupe.2G055800, Prupe.2G055900, Prupe.2G056700, Prupe.2G063000, Prupe.2G069200, Prupe.2G076800, Prupe.2G077700, Prupe.2G078800, Prupe.2G082900, Prupe.2G086000, Prupe.2G096200, Prupe.2G097300, Prupe.2G097500, Prupe.2G102200, Prupe.2G113800, Prupe.2G116200, Prupe.2G116300, Prupe.2G116400, Prupe.2G119700,
Prupe.2G121800, Prupe.2G138500, Prupe.2G139000, Prupe.2G155500, Prupe.2G164300, Prupe.2G167800, Prupe.2G171500, Prupe.2G175500, Prupe.2G180500, Prupe.2G189800, Prupe.2G189900, Prupe.2G190100, Prupe.2G193300, Prupe.2G195300, Prupe.2G211500, Prupe.2G212800, Prupe.2G215800, Prupe.2G220500, Prupe.2G220600, Prupe.2G223000, Prupe.2G224600, Prupe.2G224700, Prupe.2G225000, Prupe.2G227600, Prupe.2G227800,
Prupe.2G227900, Prupe.2G228300, Prupe.2G229700, Prupe.2G229900, Prupe.2G242000, Prupe.2G246300, Prupe.2G246800, Prupe.2G257400, Prupe.2G258100, Prupe.2G260900, Prupe.2G261600, Prupe.2G264600, Prupe.2G272100, Prupe.2G274800, Prupe.2G275600, Prupe.2G277500, Prupe.2G279700, Prupe.2G281600, Prupe.2G282800, Prupe.2G284000, Prupe.2G284500, Prupe.2G285200, Prupe.2G287300, Prupe.2G289100, Prupe.2G289800,
Prupe.2G293100, Prupe.2G295000, Prupe.2G296300, Prupe.2G297300, Prupe.2G301700, Prupe.2G306800, Prupe.2G312900, Prupe.2G316900, Prupe.2G320100, Prupe.2G320600, Prupe.2G327700, Prupe.2G327800, Prupe.3G001100, Prupe.3G002600, Prupe.3G005800, Prupe.3G007100, Prupe.3G008600, Prupe.3G008700, Prupe.3G016200, Prupe.3G018700, Prupe.3G024700, Prupe.3G029900, Prupe.3G031500, Prupe.3G047200, Prupe.3G049600,
Prupe.3G050300, Prupe.3G053200, Prupe.3G057600, Prupe.3G066100, Prupe.3G066900, Prupe.3G092400, Prupe.3G093700, Prupe.3G098600, Prupe.3G103200, Prupe.3G103300, Prupe.3G109100, Prupe.3G109700, Prupe.3G115300, Prupe.3G123300, Prupe.3G131400, Prupe.3G139900, Prupe.3G140100, Prupe.3G141300, Prupe.3G146600, Prupe.3G162600, Prupe.3G170400, Prupe.3G175900, Prupe.3G176000, Prupe.3G185900, Prupe.3G187500,
Prupe.3G187900, Prupe.3G188900, Prupe.3G190600, Prupe.3G190800, Prupe.3G205700, Prupe.3G207900, Prupe.3G210600, Prupe.3G212200, Prupe.3G221900, Prupe.3G227900, Prupe.3G234600, Prupe.3G236300, Prupe.3G239000, Prupe.3G247800, Prupe.3G250900, Prupe.3G258900, Prupe.3G260400, Prupe.3G263600, Prupe.3G264100, Prupe.3G265100, Prupe.3G268400, Prupe.3G270500, Prupe.3G272800, Prupe.3G275000, Prupe.3G275100,
Prupe.3G277000, Prupe.3G280300, Prupe.3G286500, Prupe.3G290700, Prupe.3G297200, Prupe.3G301000, Prupe.3G314600, Prupe.4G003700, Prupe.4G003800, Prupe.4G008000, Prupe.4G009100, Prupe.4G009300, Prupe.4G016300, Prupe.4G024100, Prupe.4G024300, Prupe.4G027500, Prupe.4G032100, Prupe.4G034000, Prupe.4G034600, Prupe.4G035400, Prupe.4G037600, Prupe.4G038300, Prupe.4G048400, Prupe.4G050300, Prupe.4G050400,
Prupe.4G052100, Prupe.4G053900, Prupe.4G058300, Prupe.4G059900, Prupe.4G063600, Prupe.4G066200, Prupe.4G067400, Prupe.4G075000, Prupe.4G082600, Prupe.4G083700, Prupe.4G083900, Prupe.4G090100, Prupe.4G093200, Prupe.4G095900, Prupe.4G097900, Prupe.4G098300, Prupe.4G100400, Prupe.4G100500, Prupe.4G109700, Prupe.4G116000, Prupe.4G131400, Prupe.4G134200, Prupe.4G137400, Prupe.4G138100, Prupe.4G140900,
Prupe.4G142400, Prupe.4G144700, Prupe.4G146800, Prupe.4G148800, Prupe.4G149300, Prupe.4G150100, Prupe.4G150500, Prupe.4G151600, Prupe.4G157800, Prupe.4G158300, Prupe.4G159200, Prupe.4G160600, Prupe.4G162000, Prupe.4G162700, Prupe.4G163400, Prupe.4G171100, Prupe.4G171200, Prupe.4G173000, Prupe.4G173600, Prupe.4G174200, Prupe.4G174500, Prupe.4G181900, Prupe.4G186300, Prupe.4G191300, Prupe.4G192300,
Prupe.4G194500, Prupe.4G194600, Prupe.4G201000, Prupe.4G213400, Prupe.4G216000, Prupe.4G219300, Prupe.4G221000, Prupe.4G226300, Prupe.4G228200, Prupe.4G238500, Prupe.4G246600, Prupe.4G246900, Prupe.4G257400, Prupe.4G258600, Prupe.4G261900, Prupe.4G262700, Prupe.4G270800, Prupe.4G277700, Prupe.4G278700, Prupe.4G289100, Prupe.5G008800, Prupe.5G010000, Prupe.5G016700, Prupe.5G022900, Prupe.5G023100,
Prupe.5G023200, Prupe.5G033600, Prupe.5G034100, Prupe.5G037200, Prupe.5G039300, Prupe.5G043600, Prupe.5G044500, Prupe.5G048100, Prupe.5G048200, Prupe.5G051000, Prupe.5G052600, Prupe.5G053800, Prupe.5G056700, Prupe.5G085500, Prupe.5G086200, Prupe.5G088100, Prupe.5G094700, Prupe.5G096000, Prupe.5G096400, Prupe.5G105100, Prupe.5G119800, Prupe.5G124900, Prupe.5G136300, Prupe.5G144600, Prupe.5G145900,
Prupe.5G147400, Prupe.5G151200, Prupe.5G168700, Prupe.5G170400, Prupe.5G174600, Prupe.5G178800, Prupe.5G179900, Prupe.5G185600, Prupe.5G185700, Prupe.5G188700, Prupe.5G190900, Prupe.5G196100, Prupe.5G201300, Prupe.5G202700, Prupe.5G217500, Prupe.5G222400, Prupe.5G223600, Prupe.5G240700, Prupe.5G241900, Prupe.6G000200, Prupe.6G000900, Prupe.6G006000, Prupe.6G006100, Prupe.6G013100, Prupe.6G023800,
Prupe.6G028300, Prupe.6G029100, Prupe.6G033600, Prupe.6G037900, Prupe.6G044000, Prupe.6G044300, Prupe.6G044600, Prupe.6G044700, Prupe.6G046200, Prupe.6G047000, Prupe.6G055700, Prupe.6G056900, Prupe.6G060000, Prupe.6G072700, Prupe.6G079100, Prupe.6G087100, Prupe.6G088900, Prupe.6G106500, Prupe.6G117700, Prupe.6G123200, Prupe.6G135400, Prupe.6G136200, Prupe.6G137600, Prupe.6G141000, Prupe.6G148900,
Prupe.6G151200, Prupe.6G162200, Prupe.6G168800, Prupe.6G174600, Prupe.6G175500, Prupe.6G175700, Prupe.6G178700, Prupe.6G186200, Prupe.6G187200, Prupe.6G193800, Prupe.6G198700, Prupe.6G203400, Prupe.6G204700, Prupe.6G205700, Prupe.6G206000, Prupe.6G206700, Prupe.6G207100, Prupe.6G207500, Prupe.6G212600, Prupe.6G213000, Prupe.6G213100, Prupe.6G216500, Prupe.6G223400, Prupe.6G231100, Prupe.6G233200,
Prupe.6G242700, Prupe.6G242900, Prupe.6G245700, Prupe.6G245800, Prupe.6G247900, Prupe.6G248400, Prupe.6G248500, Prupe.6G252600, Prupe.6G252900, Prupe.6G253800, Prupe.6G254400, Prupe.6G258600, Prupe.6G259000, Prupe.6G259100, Prupe.6G262600, Prupe.6G276900, Prupe.6G279800, Prupe.6G281500, Prupe.6G289200, Prupe.6G289300, Prupe.6G291000, Prupe.6G292500, Prupe.6G301400, Prupe.6G301700, Prupe.6G303900,
Prupe.6G305200, Prupe.6G309200, Prupe.6G310300, Prupe.6G313000, Prupe.6G315300, Prupe.6G316800, Prupe.6G317100, Prupe.6G317200, Prupe.6G320000, Prupe.6G320900, Prupe.6G329900, Prupe.6G332500, Prupe.6G336700, Prupe.6G340400, Prupe.6G342000, Prupe.6G344000, Prupe.6G347300, Prupe.6G349800, Prupe.6G353800, Prupe.7G001200, Prupe.7G002000, Prupe.7G012200, Prupe.7G016300, Prupe.7G016700, Prupe.7G020700,
Prupe.7G028000, Prupe.7G030700, Prupe.7G031900, Prupe.7G032500, Prupe.7G032900, Prupe.7G036000, Prupe.7G040200, Prupe.7G050600, Prupe.7G061900, Prupe.7G062700, Prupe.7G066700, Prupe.7G079300, Prupe.7G083800, Prupe.7G088700, Prupe.7G092700, Prupe.7G100700, Prupe.7G101800, Prupe.7G105700, Prupe.7G111600, Prupe.7G115300, Prupe.7G124000, Prupe.7G125400, Prupe.7G126000, Prupe.7G126300, Prupe.7G131300,
Prupe.7G131900, Prupe.7G138600, Prupe.7G141300, Prupe.7G141500, Prupe.7G162600, Prupe.7G168600, Prupe.7G170400, Prupe.7G179100, Prupe.7G184300, Prupe.7G185400, Prupe.7G185800, Prupe.7G187600, Prupe.7G187700, Prupe.7G191000, Prupe.7G193500, Prupe.7G195500, Prupe.7G197700, Prupe.7G197900, Prupe.7G201300, Prupe.7G202400, Prupe.7G204900, Prupe.7G207600, Prupe.7G210800, Prupe.7G217100, Prupe.7G226200,
Prupe.7G233100, Prupe.7G235900, Prupe.7G238700, Prupe.7G244200, Prupe.7G244400, Prupe.7G244800, Prupe.7G245200, Prupe.7G247600, Prupe.7G247900, Prupe.7G251400, Prupe.7G257200, Prupe.7G263400, Prupe.7G269400, Prupe.8G005700, Prupe.8G006700, Prupe.8G007300, Prupe.8G008000, Prupe.8G009500, Prupe.8G010000, Prupe.8G010200, Prupe.8G011200, Prupe.8G014400, Prupe.8G014900, Prupe.8G016200, Prupe.8G020600,
Prupe.8G032900, Prupe.8G036100, Prupe.8G038600, Prupe.8G040200, Prupe.8G040400, Prupe.8G045500, Prupe.8G059400, Prupe.8G063000, Prupe.8G076000, Prupe.8G087700, Prupe.8G089500, Prupe.8G092300, Prupe.8G099500, Prupe.8G100000, Prupe.8G101400, Prupe.8G101800, Prupe.8G114200, Prupe.8G118100, Prupe.8G125500, Prupe.8G127700, Prupe.8G129600, Prupe.8G133600, Prupe.8G133700, Prupe.8G133900, Prupe.8G134400,
Prupe.8G137000, Prupe.8G138800, Prupe.8G146200, Prupe.8G148100, Prupe.8G152100, Prupe.8G152500, Prupe.8G158400, Prupe.8G158500, Prupe.8G159000, Prupe.8G165400, Prupe.8G169200, Prupe.8G172200, Prupe.8G173600, Prupe.8G174900, Prupe.8G189300, Prupe.8G190700, Prupe.8G193900, Prupe.8G202400, Prupe.8G208200, Prupe.8G208400, Prupe.8G208500, Prupe.8G209200, Prupe.8G217100, Prupe.8G218300, Prupe.8G222200,
Prupe.8G226800, Prupe.8G229000, Prupe.8G230700, Prupe.8G244200, Prupe.8G251700, Prupe.8G252600, Prupe.8G253600, Prupe.8G253700, Prupe.8G253800, Prupe.8G257800, Prupe.8G262800, Prupe.I002800, Prupe.I003200, Prupe.I004600, Prupe.I004900

Regulon: Prupe.3G312100 targets
